One subsystem of EMBL GEMs Allochromatium vinosum DSM 180, a genome-scale metabolic model of Allochromatium vinosum DSM 180: 12 reactions and 12 genes.
The model file names no subsystems; reactions are grouped by the subsystem or pathway that their identifiers have in BiGG, VMH, KEGG or MetaCyc, so a group may be only a fragment of its pathway.

- L-Aspartate 4-semialdehyde + NADP+ + Phosphate ⇌ 4-Phospho-L-aspartate + H+ + NADPH in the cytosol. Aspartate-semialdehyde dehydrogenase (EC 1.2.1.11), encoded by WP_012970812.1.
- L-Aspartate + ATP ⇌ 4-Phospho-L-aspartate + ADP in the cytosol. Aspartate kinase (EC 2.7.2.4), encoded by WP_012970316.1.
- L-Allo-threonine + NADP+ ⇌ L-2-Amino-3-oxobutanoate + H+ + NADPH in the cytosol. L-allo-threonine dehydrogenase (EC 1.1.1.381), no gene assigned.
- L-Aspartate 4-semialdehyde + Pyruvate → 2,3-Dihydrodipicolinate + H+ + 2 H2O in the cytosol. Dihydrodipicolinate synthase, encoded by WP_012971596.1.
- 2,3-Dihydrodipicolinate + H+ + NADPH → NADP+ + 2,3,4,5-Tetrahydrodipicolinate in the cytosol. Dihydrodipicolinate reductase (NADPH) (EC 1.3.1.26), encoded by WP_012971049.1.
- H2O + Succinyl-CoA + 2,3,4,5-Tetrahydrodipicolinate → CoA + N-Succinyl-2-L-amino-6-oxoheptanedioate in the cytosol. Tetrahydrodipicolinate succinylase (EC 2.3.1.117), encoded by WP_012969646.1.
- 2-Oxoglutarate + N-Succinyl-LL-2,6-diaminoheptanedioate ⇌ L-Glutamate + N-Succinyl-2-L-amino-6-oxoheptanedioate in the cytosol. Succinyldiaminopimelate transaminase (EC 2.6.1.17), encoded by WP_012969645.1.
- H2O + N-Succinyl-LL-2,6-diaminoheptanedioate → LL-2,6-Diaminoheptanedioate + Succinate in the cytosol. Succinyl-diaminopimelate desuccinylase (EC 3.5.1.18), encoded by WP_012969647.1.
- LL-2,6-Diaminoheptanedioate ⇌ Meso-2,6-Diaminoheptanedioate in the cytosol. Diaminopimelate epimerase (EC 5.1.1.7), encoded by WP_012971283.1.
- Meso-2,6-Diaminoheptanedioate + H+ → CO2 + L-Lysine in the cytosol. Diaminopimelate decarboxylase (EC 4.1.1.20), encoded by WP_012971010.1 or WP_012971281.1.
- H+ + L-Lysine → 1,5-Diaminopentane + CO2 in the cytosol. Lysine decarboxylase (EC 4.1.1.18), encoded by WP_012971255.1.
- H2O + O-Phospho-L-homoserine → Phosphate + L-Threonine in the cytosol. Threonine synthase (EC 4.2.3.1), encoded by WP_012972127.1.

Genes: WP_012970812.1, WP_012970316.1, WP_012971010.1, WP_012971281.1, WP_012971283.1, WP_012971049.1, WP_012971596.1, WP_012971255.1, WP_012969647.1, WP_012969645.1, WP_012969646.1, WP_012972127.1

Subsystem: Threonine and Lysine Metabolism